Ligand: TGFB2
Organism: Gallus gallus
Protein name: Transforming growth factor beta-2 proprotein

Receptors in cell-cell communication lists:
ATVR1: listed by ConnectomeDB2025; inferred from the human pair; PMID 21102460
TGFBR2 (TGF-beta receptor type-2): listed by ConnectomeDB2025; inferred from the human pair; PMID 11157754
TGFBR3: listed by ConnectomeDB2025; inferred from the human pair; PMID 19842711